Organism: Phyllostachys edulis
Source: MapMan bin assignment (PLAZA 5.0)

Genes assigned to this bin (1):
- PH02Gene01126

MapMan bin: Amino acid metabolism > degradation > branched-chain amino acid > leucine > methylcrotonoyl-CoA carboxylase heterodimer > subunit alpha
Identifier: 4.2.7.5.1.1
Parent bin: Amino acid metabolism > degradation > branched-chain amino acid > leucine > methylcrotonoyl-CoA carboxylase heterodimer
